# Glycolysis / Gluconeogenesis - Demequina capsici
KEGG pathway dcp00010
Organism: Demequina capsici (Prokaryotes > Bacteria > Actinomycetota > Demequina)
The steps and any description are KEGG's general ones. This genome's genes are matched to them by orthology.
Class: Metabolism > Carbohydrate metabolism

[Glycolysis (Embden-Meyerhof pathway), glucose => pyruvate (module M00001, complete in this genome)]
(1) alpha-D-Glucose => alpha-D-Glucose 6-phosphate. ATP + alpha-D-Glucose <=> ADP + alpha-D-Glucose 6-phosphate (R01786, EC 2.7.1.2). Catalysed by glucokinase: RN607_06125, RN607_11330, RN607_13595. Alternatively: Polyphosphate + alpha-D-Glucose <=> Polyphosphate + alpha-D-Glucose 6-phosphate (R02189, EC 2.7.1.63). Catalysed by polyphosphate glucokinase: RN607_05775.
(2) alpha-D-Glucose 6-phosphate <=> D-Fructose 6-phosphate (R13199, EC 5.3.1.9). Catalysed by glucose-6-phosphate isomerase: RN607_07380, pgi (RN607_10060).
(3) D-Fructose 6-phosphate => D-Fructose 1,6-bisphosphate. ATP + D-Fructose 6-phosphate <=> ADP + D-Fructose 1,6-bisphosphate (R00756, EC 2.7.1.11). Catalysed by ATP-dependent phosphofructokinase / diphosphate-dependent phosphofructokinase: RN607_07475.
(4) D-Fructose 1,6-bisphosphate <=> Glycerone phosphate + D-Glyceraldehyde 3-phosphate (R01068, EC 4.1.2.13). Catalysed by fructose-bisphosphate aldolase, class I: RN607_11100; fructose-bisphosphate aldolase, class II: fbaA (RN607_00925).
(5) Glycerone phosphate <=> D-Glyceraldehyde 3-phosphate. D-Glyceraldehyde 3-phosphate <=> Glycerone phosphate (R01015, EC 5.3.1.1). Catalysed by triosephosphate isomerase (TIM): tpiA (RN607_07410).
(6) D-Glyceraldehyde 3-phosphate <=> 3-Phospho-D-glyceroyl phosphate. D-Glyceraldehyde 3-phosphate + Orthophosphate + NAD+ <=> 3-Phospho-D-glyceroyl phosphate + NADH + H+ (R01061, EC 1.2.1.12). Catalysed by glyceraldehyde 3-phosphate dehydrogenase (phosphorylating): gap (RN607_07420).
(7) 3-Phospho-D-glyceroyl phosphate <=> 3-Phospho-D-glycerate. ATP + 3-Phospho-D-glycerate <=> ADP + 3-Phospho-D-glyceroyl phosphate (R01512, EC 2.7.2.3). Catalysed by phosphoglycerate kinase: RN607_07415.
(8) 3-Phospho-D-glycerate <=> 2-Phospho-D-glycerate. 2-Phospho-D-glycerate <=> 3-Phospho-D-glycerate (R01518, EC 5.4.2.11). Catalysed by 2,3-bisphosphoglycerate-dependent phosphoglycerate mutase: RN607_02235.
(9) 2-Phospho-D-glycerate <=> Phosphoenolpyruvate. 2-Phospho-D-glycerate <=> Phosphoenolpyruvate + H2O (R00658, EC 4.2.1.11). Catalysed by enolase 1/2/3: eno (RN607_02825).
(10) Phosphoenolpyruvate => Pyruvate. ATP + Pyruvate <=> ADP + Phosphoenolpyruvate (R00200, EC 2.7.1.40). Catalysed by pyruvate kinase: pyk (RN607_07530).

[Pyruvate oxidation, pyruvate => acetyl-CoA (module M00307, complete in this genome)]
(1) Pyruvate + Thiamin diphosphate => 2-(alpha-Hydroxyethyl)thiamine diphosphate. Pyruvate + Thiamin diphosphate <=> 2-(alpha-Hydroxyethyl)thiamine diphosphate + CO2 (R00014, EC 1.2.4.1). Catalysed by pyruvate dehydrogenase E1 component: aceE (RN607_05365).
(2) 2-(alpha-Hydroxyethyl)thiamine diphosphate + Enzyme N6-(lipoyl)lysine <=> [Dihydrolipoyllysine-residue acetyltransferase] S-acetyldihydrolipoyllysine + Thiamin diphosphate (R03270, EC 1.2.4.1). Catalysed by pyruvate dehydrogenase E1 component: aceE.
(3) [Dihydrolipoyllysine-residue acetyltransferase] S-acetyldihydrolipoyllysine <=> Acetyl-CoA + Enzyme N6-(dihydrolipoyl)lysine. Acetyl-CoA + Enzyme N6-(dihydrolipoyl)lysine <=> CoA + [Dihydrolipoyllysine-residue acetyltransferase] S-acetyldihydrolipoyllysine (R02569, EC 2.3.1.12). Catalysed by pyruvate dehydrogenase E2 component (dihydrolipoyllysine-residue acetyltransferase): sucB (RN607_05985).
- Alternative to steps 1-3: Pyruvate => Acetyl-CoA. Pyruvate + CoA + NAD+ <=> Acetyl-CoA + CO2 + NADH + H+ (R00209, EC 1.2.1.104). Catalysed by pyruvate dehydrogenase E1 component: aceE; dihydrolipoyl dehydrogenase: lpdA (RN607_05990); pyruvate dehydrogenase E2 component (dihydrolipoyllysine-residue acetyltransferase): sucB. Alternatively: 2 Reduced ferredoxin + Acetyl-CoA + CO2 + 2 H+ <=> 2 Oxidized ferredoxin + Pyruvate + CoA (R01196, EC 1.2.7.1). Catalysed by pyruvate ferredoxin oxidoreductase alpha subunit: RN607_07090; pyruvate ferredoxin oxidoreductase beta subunit: RN607_07095; pyruvate ferredoxin oxidoreductase gamma subunit: RN607_07085.
(4) Enzyme N6-(dihydrolipoyl)lysine <=> Enzyme N6-(lipoyl)lysine. Enzyme N6-(dihydrolipoyl)lysine + NAD+ <=> Enzyme N6-(lipoyl)lysine + NADH + H+ (R07618, EC 1.8.1.4). Catalysed by dihydrolipoyl dehydrogenase: lpdA.

[Gluconeogenesis, oxaloacetate => fructose-6P (module M00003, partly present)]
(1) Oxaloacetate => Phosphoenolpyruvate. GTP + Oxaloacetate <=> GDP + Phosphoenolpyruvate + CO2 (R00431, EC 4.1.1.32). Catalysed by phosphoenolpyruvate carboxykinase (GTP): RN607_03130. Alternatively: ITP + Oxaloacetate <=> IDP + Phosphoenolpyruvate + CO2 (R00726, EC 4.1.1.32). Catalysed by phosphoenolpyruvate carboxykinase (GTP): RN607_03130.
(2) Phosphoenolpyruvate <=> 2-Phospho-D-glycerate. Reaction R00658 (eno), as in step 9 of module M00001.
(3) 2-Phospho-D-glycerate <=> 3-Phospho-D-glycerate. Reaction R01518 (RN607_02235), as in step 8 of module M00001.
(4) 3-Phospho-D-glycerate <=> 3-Phospho-D-glyceroyl phosphate. Reaction R01512 (RN607_07415), as in step 7 of module M00001.
(5) 3-Phospho-D-glyceroyl phosphate <=> D-Glyceraldehyde 3-phosphate. Reaction R01061 (gap), as in step 6 of module M00001.
(6) D-Glyceraldehyde 3-phosphate <=> Glycerone phosphate. Reaction R01015 (tpiA), as in step 5 of module M00001.
(7) Glycerone phosphate + D-Glyceraldehyde 3-phosphate <=> D-Fructose 1,6-bisphosphate. Reaction R01068 (RN607_11100, fbaA), as in step 4 of module M00001.
(8) D-Fructose 1,6-bisphosphate => D-Fructose 6-phosphate. Reaction R00762. No gene is listed for this step.

[Further reactions]
- alpha-D-Glucose <=> beta-D-Glucose (R01602, EC 5.1.3.3). Catalysed by aldose 1-epimerase: RN607_04625, RN607_13260.
- beta-D-Glucose => beta-D-Glucose 6-phosphate. ATP + beta-D-Glucose <=> ADP + beta-D-Glucose 6-phosphate (R01600, EC 2.7.1.2). Catalysed by glucokinase: RN607_06125, RN607_11330, RN607_13595.
- beta-D-Glucose => beta-D-Glucose 6-phosphate. Polyphosphate + beta-D-Glucose <=> Polyphosphate + beta-D-Glucose 6-phosphate (R02187, EC 2.7.1.63). Catalysed by polyphosphate glucokinase: RN607_05775.
- alpha-D-Glucose 6-phosphate <=> beta-D-Glucose 6-phosphate (R02739, EC 5.3.1.9). Catalysed by glucose-6-phosphate isomerase: RN607_07380, pgi.
- alpha-D-Glucose 6-phosphate <=> beta-D-Fructose 6-phosphate (R02740, EC 5.3.1.9). Catalysed by glucose-6-phosphate isomerase: RN607_07380, pgi.
- D-Fructose 6-phosphate <=> D-Fructose 1,6-bisphosphate. Diphosphate + D-Fructose 6-phosphate <=> Orthophosphate + D-Fructose 1,6-bisphosphate (R00764, EC 2.7.1.90). Catalysed by diphosphate-dependent phosphofructokinase: RN607_06135; ATP-dependent phosphofructokinase / diphosphate-dependent phosphofructokinase: RN607_07475.
- Pyruvate <=> Phosphoenolpyruvate. ATP + Pyruvate + Orthophosphate <=> AMP + Phosphoenolpyruvate + Diphosphate (R00206, EC 2.7.9.1). Catalysed by pyruvate, orthophosphate dikinase: ppdK (RN607_07050).
- Acetate => Acetyl-CoA. ATP + Acetate + CoA <=> AMP + Diphosphate + Acetyl-CoA (R00235, EC 6.2.1.1). Catalysed by acetyl-CoA synthetase: acs (RN607_01660).
- (S)-Lactate <=> Pyruvate. (S)-Lactate + NAD+ <=> Pyruvate + NADH + H+ (R00703, EC 1.1.1.27). Catalysed by L-lactate dehydrogenase: RN607_11410.
- Ethanol <=> Acetaldehyde. Ethanol + NADP+ <=> Acetaldehyde + NADPH + H+ (R00746, EC 1.1.1.2). Catalysed by alcohol dehydrogenase (NADP+): RN607_13925.
- Ethanol <=> Acetaldehyde. Ethanol + NAD+ <=> Acetaldehyde + NADH + H+ (R00754, EC 1.1.1.1). Catalysed by acetaldehyde dehydrogenase / alcohol dehydrogenase: adhE (RN607_03650); alcohol dehydrogenase, propanol-preferring: RN607_11535.
- D-Glucose 1-phosphate <=> alpha-D-Glucose 6-phosphate (R00959, EC 5.4.2.2). Catalysed by phosphoglucomutase: pgm (RN607_00375).
- Salicin 6-phosphate => beta-D-Glucose 6-phosphate. Salicin 6-phosphate + H2O <=> Salicyl alcohol + beta-D-Glucose 6-phosphate (R05134, EC 3.2.1.86). Catalysed by 6-phospho-beta-glucosidase: RN607_06360, RN607_13700.
- Arbutin 6-phosphate => beta-D-Glucose 6-phosphate. Arbutin 6-phosphate + H2O <=> Hydroquinone + beta-D-Glucose 6-phosphate (R05133, EC 3.2.1.86). Catalysed by 6-phospho-beta-glucosidase: RN607_06360, RN607_13700.

[Modules complete in this genome]
- Glycolysis, core module involving three-carbon compounds (M00002)
- Glycolysis (Embden-Meyerhof pathway), glucose => pyruvate (M00001)
- Pyruvate oxidation, pyruvate => acetyl-CoA (M00307)
